Receptor: K4CIU0
Organism: Solanum lycopersicum

Ligands in cell-cell communication lists:
- K4B7D9: listed by PlantPhoneDB; from orthologs
- K4BDK0: listed by PlantPhoneDB; from orthologs
- K4BDS6: listed by PlantPhoneDB; from orthologs
- K4CNR8: listed by PlantPhoneDB; from orthologs
- K4CVA5: listed by PlantPhoneDB; from orthologs
- K4CX24: listed by PlantPhoneDB; from orthologs
- K4D594: listed by PlantPhoneDB; from orthologs
- K4DHQ4: listed by PlantPhoneDB; from orthologs